ZKSCAN4: predicted functional interactions
Reactome functional interaction network. Organism: Homo sapiens.

ZKSCAN4 has a predicted functional interaction (classifier score) with FEV (0.91), KLF12 (0.93), KLF16 (0.96), KLF8 (0.91), KLF9 (0.92), MEOX2 (0.91), OVOL3 (0.89), PGBD1 (0.88), SCRT1 (0.89), SP7 (0.93), TEAD1 (0.91), VSX1 (0.91), ZBTB24 (0.89), ZBTB48 (0.89), ZFAT (0.88), ZFP2 (0.91), ZFP3 (0.91), ZFP42 (0.89), ZFP69B (0.89), ZIM3 (0.89), ZKSCAN1 (0.97), ZKSCAN3 (0.94), ZKSCAN7 (0.96), ZKSCAN8 (0.97), ZNF10 (0.89), ZNF114 (0.89), ZNF124 (0.89), ZNF155 (0.89), ZNF165 (0.89), ZNF169 (0.91), ZNF174 (0.95), ZNF175 (0.88), ZNF18 (0.89), ZNF180 (0.88), ZNF184 (0.91), ZNF19 (0.88), ZNF197 (0.89), ZNF20 (0.88), ZNF202 (0.89), ZNF213 (0.97), ZNF215 (0.89), ZNF232 (0.97), ZNF239 (0.89), ZNF24 (0.94), ZNF263 (0.89), ZNF266 (0.89), ZNF273 (0.89), ZNF281 (0.88), ZNF287 (0.89), ZNF30 (0.88), ZNF302 (0.89), ZNF32 (0.89), ZNF322 (0.90), ZNF337 (0.91), ZNF33B (0.92), ZNF341 (0.89), ZNF343 (0.89), ZNF35 (0.91), ZNF350 (0.88), ZNF37A (0.89), ZNF382 (0.88), ZNF383 (0.90), ZNF391 (0.89), ZNF394 (0.89), ZNF396 (0.97), ZNF397 (0.97), ZNF398 (0.89), ZNF404 (0.89), ZNF408 (0.89), ZNF425 (0.89), ZNF436 (0.89), ZNF439 (0.89), ZNF440 (0.89), ZNF444 (0.97), ZNF446 (0.97), ZNF449 (0.89), ZNF460 (0.89), ZNF473 (0.89), ZNF483 (0.96), ZNF486 (0.88), ZNF490 (0.89), ZNF496 (0.97), ZNF500 (0.88), ZNF501 (0.88), ZNF502 (0.89), ZNF534 (0.89), ZNF550 (0.89), ZNF554 (0.88), ZNF555 (0.88), ZNF559 (0.91), ZNF564 (0.88), ZNF567 (0.89), ZNF585A (0.89), ZNF599 (0.88), ZNF614 (0.89), ZNF615 (0.89), ZNF621 (0.89), ZNF623 (0.89), ZNF627 (0.88), ZNF628 (0.89), ZNF641 (0.89), ZNF646 (0.88), ZNF649 (0.91), ZNF658 (0.89), ZNF668 (0.89), ZNF670 (0.89), ZNF679 (0.89), ZNF684 (0.88), ZNF69 (0.89), ZNF707 (0.89), ZNF77 (0.88), ZNF778 (0.89), ZNF785 (0.88), ZNF787 (0.88), ZNF79 (0.90), ZNF83 (0.89), ZNF835 (0.89), ZNF846 (0.89), ZSCAN16 (0.89), ZSCAN2 (0.88), ZSCAN20 (0.95), ZSCAN21 (0.96), ZSCAN22 (0.97), ZSCAN23 (0.97), ZSCAN25 (0.88), ZSCAN26 (0.92), ZSCAN29 (0.91), ZSCAN30 (0.97), ZSCAN31 (0.89), ZSCAN32 (0.97), ZSCAN4 (0.91), ZSCAN5A (0.91), ZSCAN5B (0.89), ZSCAN9 (0.90).